# Solute transport > carrier-mediated transport > APC superfamily > cation:chloride co-transporter (CCC)

Organism: Allium sativum
Source: MapMan bin assignment (PLAZA 5.0)

Genes assigned to this bin (3):
- Asa2G01558
- Asa7G07403
- Asa2G01557

Identifier: 24.2.3.9
Parent bin: Solute transport > carrier-mediated transport > APC superfamily
